ecModel_batch_curated (Yeast-Species-GEMs, ec_Kluyveromyces_marxianus_GEM): Pantothenate and CoA biosynthesis
Organism: Kluyveromyces marxianus
33 reactions and 18 genes.

reaction | equation | compartment | EC | gene rule | PMID
r_0019: 2-dehydropantoate 2-reductase | 2-dehydropantoate + H+ + NADPH -> (R)-pantoate + NADP(+) | cytoplasm | 1.1.1.169 | PAN5 | -
r_0843: pantothenate synthase | (R)-pantoate + ATP + beta-alanine -> (R)-pantothenate + AMP + diphosphate + H+ | cytoplasm | 6.3.2.1 | PAN6 | -
r_0842: pantothenate kinase | (R)-pantothenate + ATP -> (R)-4'-phosphopantothenic acid + ADP + H+ | cytoplasm | 2.7.1.33 | CAB1 | -
r_0905: phosphopantothenate-cysteine ligase | (R)-4'-phosphopantothenic acid + CTP + L-cysteine -> CMP + diphosphate + H+ + N-[(R)-4-phosphonopantothenoyl]-L-cysteine | cytoplasm | 6.3.2.5 | CAB2 | -
r_0906: phosphopantothenoylcysteine decarboxylase | H+ + N-[(R)-4-phosphonopantothenoyl]-L-cysteine -> CO2 + pantetheine 4'-phosphate | cytoplasm | 4.1.1.36 | (CAB3 and SIS2 and VHS3) or (CAB3 and SIS2) or (CAB3 and VHS3) or CAB3 | -
r_0841: pantetheine-phosphate adenylyltransferase | ATP + H+ + pantetheine 4'-phosphate -> 3'-dephospho-CoA + diphosphate | cytoplasm | 2.7.7.3 | CAB4 | -
r_0029: 2-oxo-4-methyl-3-carboxypentanoate decarboxylation | (2S)-2-isopropyl-3-oxosuccinate + H+ -> 4-methyl-2-oxopentanoate + CO2 | cytoplasm | 2.6.1.42 | BAT2 | -
r_0699_REV: leucine transaminase (reversible) | 4-methyl-2-oxopentanoate + L-glutamate -> 2-oxoglutarate + L-leucine | cytoplasm | 2.6.1.42 | BAT2 | -
r_0663: isoleucine transaminase | 2-oxoglutarate + L-isoleucine -> (S)-3-methyl-2-oxopentanoate + L-glutamate | cytoplasm | 2.6.1.42 | BAT2 | -
r_0663_REV: isoleucine transaminase (reversible) | (S)-3-methyl-2-oxopentanoate + L-glutamate -> 2-oxoglutarate + L-isoleucine | cytoplasm | 2.6.1.42 | BAT2 | -
r_0699: leucine transaminase | 2-oxoglutarate + L-leucine -> 4-methyl-2-oxopentanoate + L-glutamate | cytoplasm | 2.6.1.42 | BAT2 | -
r_1087_REV: valine transaminase (reversible) | 3-methyl-2-oxobutanoate + L-glutamate -> 2-oxoglutarate + L-valine | cytoplasm | 2.6.1.42 | BAT2 | -
r_1087: valine transaminase | 2-oxoglutarate + L-valine -> 3-methyl-2-oxobutanoate + L-glutamate | cytoplasm | 2.6.1.42 | BAT2 | -
r_0334: dephospho-CoA kinase | 3'-dephospho-CoA + ATP -> ADP + CoA + H+ | mitochondrion | 2.7.1.24 | CAB5 | -
r_0678: L-aminoadipate-semialdehyde dehydrogenase (NADPH) | ATP + H+ + L-2-aminoadipate + NADPH -> AMP + diphosphate + L-allysine + NADP(+) | cytoplasm | 1.2.1.31, 1.2.1.95, 2.7.8.7 | LYS2 and LYS5 | -
arm_r_0016: 2-aceto-2-hydroxybutanoate synthase (arm) | 2-oxobutanoate + H+ + pyruvate -> pmet_r_0016 | mitochondrion | - | (ILV6 and ILV2) or ILV2 | -
r_0016No1: 2-aceto-2-hydroxybutanoate synthase (No1) | pmet_r_0016 [mitochondrion] + 1.7253e-05 prot_W0T7M0 [cytoplasm] + 1.7253e-05 prot_W0T8S2 [cytoplasm] -> (S)-2-acetyl-2-hydroxybutanoate [mitochondrion] + CO2 [mitochondrion] | several | - | ILV6 and ILV2 | -
r_0669No1: ketol-acid reductoisomerase (2-aceto-2-hydroxybutanoate) (No1) | (S)-2-acetyl-2-hydroxybutanoate [mitochondrion] + H+ [mitochondrion] + NADPH [mitochondrion] + 0.00028345 prot_W0TAV6 [cytoplasm] -> (2R,3R)-2,3-dihydroxy-3-methylpentanoate [mitochondrion] + NADP(+) [mitochondrion] | several | - | ILV5 | -
r_0353: dihydroxy-acid dehydratase (2,3-dihydroxy-3-methylpentanoate) | (2R,3R)-2,3-dihydroxy-3-methylpentanoate -> (S)-3-methyl-2-oxopentanoate + H2O | mitochondrion | 4.2.1.9 | ILV3 | -
r_0664_REVNo1: isoleucine transaminase (reversible) (No1) | (S)-3-methyl-2-oxopentanoate [mitochondrion] + L-glutamate [mitochondrion] + 2.584e-07 prot_W0T5N8 [cytoplasm] -> 2-oxoglutarate [mitochondrion] + L-isoleucine [mitochondrion] | several | - | BAT1 | -
r_0664No1: isoleucine transaminase (No1) | 2-oxoglutarate [mitochondrion] + L-isoleucine [mitochondrion] + 2.584e-07 prot_W0T5N8 [cytoplasm] -> (S)-3-methyl-2-oxopentanoate [mitochondrion] + L-glutamate [mitochondrion] | several | - | BAT1 | -
r_0700_REVNo1: leucine transaminase (reversible) (No1) | 4-methyl-2-oxopentanoate [mitochondrion] + L-glutamate [mitochondrion] + 2.584e-07 prot_W0T5N8 [cytoplasm] -> 2-oxoglutarate [mitochondrion] + L-leucine [mitochondrion] | several | - | BAT1 | -
r_0700No1: leucine transaminase (No1) | 2-oxoglutarate [mitochondrion] + L-leucine [mitochondrion] + 3.0933e-07 prot_W0T5N8 [cytoplasm] -> 4-methyl-2-oxopentanoate [mitochondrion] + L-glutamate [mitochondrion] | several | - | BAT1 | -
r_1088_REVNo1: valine transaminase, mitochondiral (reversible) (No1) | 3-methyl-2-oxobutanoate [mitochondrion] + L-glutamate [mitochondrion] + 2.584e-07 prot_W0T5N8 [cytoplasm] -> 2-oxoglutarate [mitochondrion] + L-valine [mitochondrion] | several | - | BAT1 | -
r_1088No1: valine transaminase, mitochondiral (No1) | 2-oxoglutarate [mitochondrion] + L-valine [mitochondrion] + 2.2474e-07 prot_W0T5N8 [cytoplasm] -> 3-methyl-2-oxobutanoate [mitochondrion] + L-glutamate [mitochondrion] | several | - | BAT1 | -
r_0063No1: 3-methyl-2-oxobutanoate hydroxymethyltransferase (No1) | 3-methyl-2-oxobutanoate [mitochondrion] + 5,10-methylenetetrahydrofolate [mitochondrion] + H2O [mitochondrion] + 0.00035476 prot_W0T6K8 [cytoplasm] -> 2-dehydropantoate [mitochondrion] + THF [mitochondrion] | several | - | ECM31 | -
r_0016No2: 2-aceto-2-hydroxybutanoate synthase (No2) | pmet_r_0016 [mitochondrion] + 1.7253e-05 prot_W0T7M0 [cytoplasm] -> (S)-2-acetyl-2-hydroxybutanoate [mitochondrion] + CO2 [mitochondrion] | several | - | ILV2 | -
r_0030No1: 2-oxo-4-methyl-3-carboxypentanoate decarboxylation (No1) | (2S)-2-isopropyl-3-oxosuccinate [mitochondrion] + H+ [mitochondrion] + 2.2474e-07 prot_W0T5N8 [cytoplasm] -> 4-methyl-2-oxopentanoate [mitochondrion] + CO2 [mitochondrion] | several | - | BAT1 | -
arm_r_0097: acetolactate synthase (arm) | H+ + 2 pyruvate -> pmet_r_0097 | mitochondrion | - | (ILV6 and ILV2) or ILV2 | -
r_0097No1: acetolactate synthase (No1) | 3.4507e-05 prot_W0T7M0 [cytoplasm] + 3.4507e-05 prot_W0T8S2 [cytoplasm] + pmet_r_0097 [mitochondrion] -> 2-acetyllactic acid [mitochondrion] + CO2 [mitochondrion] | several | - | ILV6 and ILV2 | -
r_0096No1: acetohydroxy acid isomeroreductase (No1) | 2-acetyllactic acid [mitochondrion] + H+ [mitochondrion] + NADPH [mitochondrion] + 0.00028345 prot_W0TAV6 [cytoplasm] -> (R)-2,3-dihydroxy-3-methylbutanoate [mitochondrion] + NADP(+) [mitochondrion] | several | - | ILV5 | -
r_0352: dihydroxy-acid dehydratase (2,3-dihydroxy-3-methylbutanoate) | (R)-2,3-dihydroxy-3-methylbutanoate -> 3-methyl-2-oxobutanoate + H2O | mitochondrion | 4.2.1.9 | ILV3 | -
r_0097No2: acetolactate synthase (No2) | 3.4507e-05 prot_W0T7M0 [cytoplasm] + pmet_r_0097 [mitochondrion] -> 2-acetyllactic acid [mitochondrion] + CO2 [mitochondrion] | several | - | ILV2 | -